Organism: Pomatorhinus ruficollis. Proteins placed by automatic annotation (unreviewed entries).

Member: 4-hydroxybenzoate polyprenyltransferase (EC 2.5.1.39). Genes: Ubiad1 (PORRUF_R02336, A0A7L4J3B4)
  menadiol + (2E,6E,10E)-geranylgeranyl diphosphate = menaquinol-4 + diphosphate [RHEA:74083]
  all-trans-decaprenyl diphosphate + 4-hydroxybenzoate = 4-hydroxy-3-(all-trans-decaprenyl)benzoate + diphosphate [RHEA:44564]

Pathway: menaquinone biosynthesis (quinol/quinone metabolism) in Pomatorhinus ruficollis.
